UMP biosynthesis via salvage pathway in Chromohalobacter beijerinckii

Class: Pyrimidine metabolism. Proteins placed by automatic annotation (unreviewed entries).

Sub-pathway: UMP from uracil
Step 1 of 1: uracil phosphoribosyltransferase (EC 2.4.2.9). Genes: upp (BTW10_16080, A0A1Q8T947)
  UMP + diphosphate = 5-phospho-alpha-D-ribose 1-diphosphate + uracil [RHEA:13017]
